Citrate cycle (TCA cycle) - Nocardia sp. CS682
KEGG pathway noz00020
Organism: Nocardia sp. CS682 (Prokaryotes > Bacteria > Actinomycetota > Nocardia)
Derived from the reference map by orthology, which does not show that the pathway is active here.
Class: Metabolism > Carbohydrate metabolism

Citrate cycle (TCA cycle, Krebs cycle) (module M00009, complete in this genome):
1. Acetyl-CoA + Oxaloacetate <=> Citrate. Citrate + CoA <=> Acetyl-CoA + H2O + Oxaloacetate (R00351, EC 2.3.3.1, 2.3.3.5). Catalysed by citrate synthase: DMB37_24670, DMB37_24685; 2-methylcitrate synthase: DMB37_10445.
2. Citrate <=> Isocitrate. Citrate <=> cis-Aconitate + H2O (R01325, EC 4.2.1.3). Catalysed by aconitate hydratase A / 2-methylisocitrate dehydratase: acnA (DMB37_06560). Then: Isocitrate <=> cis-Aconitate + H2O (R01900, EC 4.2.1.3). Catalysed by aconitate hydratase A / 2-methylisocitrate dehydratase: acnA. Alternatively: Citrate <=> Isocitrate (R01324, EC 4.2.1.3). Catalysed by aconitate hydratase A / 2-methylisocitrate dehydratase: acnA.
3. Isocitrate => 2-Oxoglutarate. Isocitrate + NADP+ <=> Oxalosuccinate + NADPH + H+ (R01899, EC 1.1.1.42). Catalysed by isocitrate dehydrogenase: DMB37_26200. Then: Oxalosuccinate <=> 2-Oxoglutarate + CO2 (R00268, EC 1.1.1.42). Catalysed by isocitrate dehydrogenase: DMB37_26200. Alternatively: Isocitrate + NADP+ <=> 2-Oxoglutarate + CO2 + NADPH + H+ (R00267, EC 1.1.1.42). Catalysed by isocitrate dehydrogenase: DMB37_26200.
4. 2-Oxoglutarate + Enzyme N6-(lipoyl)lysine => [Dihydrolipoyllysine-residue succinyltransferase] S-succinyldihydrolipoyllysine. 2-Oxoglutarate + Thiamin diphosphate <=> 3-Carboxy-1-hydroxypropyl-ThPP + CO2 (R00621, EC 1.2.4.2). Catalysed by multifunctional 2-oxoglutarate metabolism enzyme: kgd (DMB37_14205). Then: 3-Carboxy-1-hydroxypropyl-ThPP + Enzyme N6-(lipoyl)lysine <=> [Dihydrolipoyllysine-residue succinyltransferase] S-succinyldihydrolipoyllysine + Thiamin diphosphate (R03316, EC 1.2.4.2). Catalysed by multifunctional 2-oxoglutarate metabolism enzyme: kgd. Alternatively: 2-Oxoglutarate + Enzyme N6-(lipoyl)lysine <=> [Dihydrolipoyllysine-residue succinyltransferase] S-succinyldihydrolipoyllysine + CO2 (R01700, EC 1.2.4.2). Catalysed by multifunctional 2-oxoglutarate metabolism enzyme: kgd.
5. [Dihydrolipoyllysine-residue succinyltransferase] S-succinyldihydrolipoyllysine <=> Succinyl-CoA + Enzyme N6-(dihydrolipoyl)lysine. Succinyl-CoA + Enzyme N6-(dihydrolipoyl)lysine <=> CoA + [Dihydrolipoyllysine-residue succinyltransferase] S-succinyldihydrolipoyllysine (R02570, EC 2.3.1.61). Catalysed by multifunctional 2-oxoglutarate metabolism enzyme: kgd.
6. Enzyme N6-(dihydrolipoyl)lysine <=> Enzyme N6-(lipoyl)lysine. Enzyme N6-(dihydrolipoyl)lysine + NAD+ <=> Enzyme N6-(lipoyl)lysine + NADH + H+ (R07618, EC 1.8.1.4). Catalysed by dihydrolipoyl dehydrogenase: lpdA (DMB37_18295).
  Alternative to steps 4-5: 2-Oxoglutarate <=> Succinyl-CoA. 2 Reduced ferredoxin + Succinyl-CoA + CO2 + 2 H+ <=> 2 Oxidized ferredoxin + 2-Oxoglutarate + CoA (R01197, EC 1.2.7.11, 1.2.7.3). Catalysed by 2-oxoglutarate/2-oxoacid ferredoxin oxidoreductase subunit alpha: DMB37_07585; 2-oxoglutarate/2-oxoacid ferredoxin oxidoreductase subunit beta: DMB37_07590.
7. Succinyl-CoA <=> Succinate. ATP + Succinate + CoA <=> ADP + Orthophosphate + Succinyl-CoA (R00405, EC 6.2.1.5). Catalysed by succinyl-CoA synthetase alpha subunit: DMB37_16470; succinyl-CoA synthetase beta subunit: DMB37_16475.
8. Succinate <=> Fumarate. Quinone + Succinate <=> Hydroquinone + Fumarate (R02164, EC 1.3.5.1). Catalysed by succinate dehydrogenase flavoprotein subunit: DMB37_20640, DMB37_26390; succinate dehydrogenase iron-sulfur subunit: DMB37_20645, DMB37_26385; succinate dehydrogenase cytochrome b subunit: sdhC (DMB37_26400); succinate dehydrogenase membrane anchor subunit: DMB37_26395.
9. Fumarate <=> (S)-Malate. (S)-Malate <=> Fumarate + H2O (R01082, EC 4.2.1.2). Catalysed by fumarate hydratase, class I: DMB37_06060; fumarate hydratase, class II: aspA (DMB37_14895).
10. (S)-Malate => Oxaloacetate. (S)-Malate + NAD+ <=> Oxaloacetate + NADH + H+ (R00342, EC 1.1.1.37). Catalysed by malate dehydrogenase: DMB37_07595. Alternatively: (S)-Malate + Quinone <=> Oxaloacetate + Hydroquinone (R00361, EC 1.1.5.4). Catalysed by malate dehydrogenase (quinone): DMB37_09445.

Pyruvate oxidation, pyruvate => acetyl-CoA (module M00307, complete in this genome):
1. Pyruvate + Thiamin diphosphate => 2-(alpha-Hydroxyethyl)thiamine diphosphate. Pyruvate + Thiamin diphosphate <=> 2-(alpha-Hydroxyethyl)thiamine diphosphate + CO2 (R00014, EC 1.2.4.1). Catalysed by pyruvate dehydrogenase E1 component: aceE (DMB37_31445).
2. 2-(alpha-Hydroxyethyl)thiamine diphosphate + Enzyme N6-(lipoyl)lysine <=> [Dihydrolipoyllysine-residue acetyltransferase] S-acetyldihydrolipoyllysine + Thiamin diphosphate (R03270, EC 1.2.4.1). Catalysed by pyruvate dehydrogenase E1 component: aceE.
3. [Dihydrolipoyllysine-residue acetyltransferase] S-acetyldihydrolipoyllysine <=> Acetyl-CoA + Enzyme N6-(dihydrolipoyl)lysine. Acetyl-CoA + Enzyme N6-(dihydrolipoyl)lysine <=> CoA + [Dihydrolipoyllysine-residue acetyltransferase] S-acetyldihydrolipoyllysine (R02569, EC 2.3.1.12). Catalysed by pyruvate dehydrogenase E2 component (dihydrolipoyllysine-residue acetyltransferase): sucB (DMB37_31880).
  Alternative to steps 1-3: Pyruvate => Acetyl-CoA. Pyruvate + CoA + NAD+ <=> Acetyl-CoA + CO2 + NADH + H+ (R00209, EC 1.2.1.104). Catalysed by pyruvate dehydrogenase E1 component: aceE; dihydrolipoyl dehydrogenase: lpdA; pyruvate dehydrogenase E2 component (dihydrolipoyllysine-residue acetyltransferase): sucB. Alternatively: 2 Reduced ferredoxin + Acetyl-CoA + CO2 + 2 H+ <=> 2 Oxidized ferredoxin + Pyruvate + CoA (R01196, EC 1.2.7.11). Catalysed by 2-oxoglutarate/2-oxoacid ferredoxin oxidoreductase subunit alpha: DMB37_07585; 2-oxoglutarate/2-oxoacid ferredoxin oxidoreductase subunit beta: DMB37_07590.
4. Enzyme N6-(dihydrolipoyl)lysine <=> Enzyme N6-(lipoyl)lysine. Reaction R07618 (lpdA), as in step 6 of module M00009.

Further reactions:
  Oxaloacetate => Phosphoenolpyruvate. GTP + Oxaloacetate <=> GDP + Phosphoenolpyruvate + CO2 (R00431, EC 4.1.1.32). Catalysed by phosphoenolpyruvate carboxykinase (GTP): DMB37_19765.
  Oxaloacetate => Phosphoenolpyruvate. ITP + Oxaloacetate <=> IDP + Phosphoenolpyruvate + CO2 (R00726, EC 4.1.1.32). Catalysed by phosphoenolpyruvate carboxykinase (GTP): DMB37_19765.
  Pyruvate => Oxaloacetate. ATP + Pyruvate + HCO3- <=> ADP + Orthophosphate + Oxaloacetate (R00344, EC 6.4.1.1). Catalysed by pyruvate carboxylase: DMB37_10415.

Modules complete in this genome:
  Citrate cycle, first carbon oxidation, oxaloacetate => 2-oxoglutarate (M00010)
  Citrate cycle, second carbon oxidation, 2-oxoglutarate => oxaloacetate (M00011)
  Gluconeogenesis, oxaloacetate => fructose-6P (M00003)
  Citrate cycle (TCA cycle, Krebs cycle) (M00009)
  Pyruvate oxidation, pyruvate => acetyl-CoA (M00307)
  Methylcitrate cycle (M00982)
